Organism: Oryza alta
Source: MapMan bin assignment (PLAZA 5.0)

Genes assigned to this bin (2):
- GWHGAZTO046417
- GWHGAZTO093338

MapMan bin: Cellular respiration > tricarboxylic acid cycle > succinate dehydrogenase complex > components > component SDH6
Identifier: 2.3.6.1.6
Parent bin: Cellular respiration > tricarboxylic acid cycle > succinate dehydrogenase complex > components
